MapMan bin: External stimuli response > symbiont > symbiosis signalling pathway > LysM receptor kinase (NFR1/LYK3)
Species: Triticum dicoccoides
Database: MapMan bin assignment (PLAZA 5.0)
Identifier: 26.10.1.1
Parent bin: External stimuli response > symbiont > symbiosis signalling pathway

Genes assigned to this bin (3):
- LOC119321816 (protein LYK5-like)
- TRIDC6AG024210
- TRIDC6BG029530
